A KEGG organism pathway
Organism: Sphingobacterium zhuxiongii (Prokaryotes > Bacteria > Bacteroidota > Sphingobacterium)
The steps and any description are KEGG's general ones. This genome's genes are matched to them by orthology.

Reactions:
- D-Glucose 1-phosphate => dTDP-glucose. dTTP + D-Glucose 1-phosphate <=> Diphosphate + dTDP-glucose (R02328, EC 2.7.7.24). Catalysed by glucose-1-phosphate thymidylyltransferase: rfbA (GFH32_17270).
- dTDP-glucose => dTDP-4-oxo-6-deoxy-D-glucose. dTDP-glucose <=> dTDP-4-oxo-6-deoxy-D-glucose + H2O (R06513, EC 4.2.1.46). Catalysed by dTDP-glucose 4,6-dehydratase: GFH32_16570, rfbB (GFH32_17285).

The pathway described above: Acarbose and validamycin biosynthesis - Sphingobacterium zhuxiongii
KEGG pathway sphe00525
Class: Metabolism > Biosynthesis of other secondary metabolites
